One subsystem of EMBL GEMs Mycobacterium lentiflavum CSUR P1491, a genome-scale metabolic model of Mycobacterium lentiflavum CSUR P1491: 9 reactions and 13 genes.
The model file names no subsystems; reactions are grouped by the subsystem or pathway that their identifiers have in BiGG, VMH, KEGG or MetaCyc, so a group may be only a fragment of its pathway.

- Mycothiol (reduced) + Bimane => 2 H+ + Bimane conjugated mycothiol (mtb) in the cytosol. BMNMSHS, no gene assigned.
- ATP + L-Cysteine + 1D-myo-inositol 2-deoxy-D-glucopyranoside => AMP + 2 H+ + Diphosphate + Cys-1D-myo-inositol 2-deoxy-D-glucopyranoside in the cytosol. Cys-1D-myo-inositol 2-deoxy-D-glucopyranoside synthase, encoded by WP_090603257.1.
- 2 H+ [cytosol] + Menaquinol 8 [cytosol] + 0.5 O2 [cytosol] => H2O [cytosol] + Menaquinone 8 [cytosol] + 2 H+ [extracellular space]. CYTBD2, encoded by WP_090601692.1 and WP_090601693.1 and WP_090601694.1 and WP_090601695.1.
- NADP+ + 2 Mycothiol (reduced) <=> H+ + NADPH + Mycothiol (oxidized - dimer) in the cytosol. MYCTR, encoded by WP_090601224.1.
- Oxidized glutathione + 2 Mycothiol (reduced) <=> 2 Reduced glutathione + Mycothiol (oxidized - dimer) in the cytosol. MYCTR2, encoded by WP_090601224.1.
- Hydrogen peroxide + Methanol => Formaldehyde + 2 H2O in the cytosol. Peroxidase (multiple substrates) (EC 1.11.1.7), encoded by WP_090602727.1.
- Formaldehyde + H2O + NAD+ => Formate + 2 H+ + NADH in the cytosol. Aldehyde dehydrogenase  formaldehyde  NAD (EC 1.2.1.46), encoded by WP_090601042.1 or WP_090602448.1 or WP_090603550.1 or WP_090608036.1 or WP_090609974.1.
- ATP + CoA + Formate => AMP + Formyl-CoA + Diphosphate in the cytosol. FORMCOAL, no gene assigned.
- Formyl-CoA + H2O => CoA + Formate + H+ in the cytosol. Formyl coa hydrolase (EC 3.1.2.10), encoded by WP_085226908.1.

Subsystem: Redox Metabolism